N(7)-methylguanine-tRNA biosynthesis in Gloeocapsopsis dulcis AAB1 = 1H9

Class: tRNA modification. Proteins placed by automatic annotation (unreviewed entries).

Member: tRNA (guanine(46)-N(7))-methyltransferase (EC 2.1.1.33). Genes: trmB (BWI75_14660, A0A6N8FWS8)
  guanosine(46) in tRNA + S-adenosyl-L-methionine = N(7)-methylguanosine(46) in tRNA + S-adenosyl-L-homocysteine [RHEA:42708]
